Organism: Mucilaginibacter xinganensis. Proteins placed by automatic annotation (unreviewed entries).

Sub-pathway: glycine from L-serine
Step 1 of 1: glycine hydroxymethyltransferase (EC 2.1.2.1). Genes: glyA (MuYL_4168, A0A223P1P1)
  (6R)-5,10-methylene-5,6,7,8-tetrahydrofolate + glycine + H2O = (6S)-5,6,7,8-tetrahydrofolate + L-serine [RHEA:15481]

Pathway: glycine biosynthesis (amino-acid biosynthesis) in Mucilaginibacter xinganensis.
